UMP biosynthesis via de novo pathway in Prosthecomicrobium pneumaticum

Class: Pyrimidine metabolism. Proteins placed by automatic annotation (unreviewed entries).

Sub-pathway: (S)-dihydroorotate from bicarbonate
Step 1 of 3: carbamoyl-phosphate synthase (glutamine-hydrolyzing) (EC 6.3.5.5); glutaminase (EC 3.5.1.2). Genes: carA (GGQ63_001907, A0A7W9FLG8)
  hydrogencarbonate + L-glutamine + 2 ATP + H2O = carbamoyl phosphate + L-glutamate + 2 ADP + phosphate + 2 H(+) [RHEA:18633]
  L-glutamine + H2O = L-glutamate + NH4(+) [RHEA:15889]
Step 1 of 3: carbamoyl-phosphate synthase (glutamine-hydrolyzing) (EC 6.3.5.5); carbamoyl-phosphate synthase (ammonia) (EC 6.3.4.16). Genes: carB (GGQ63_001890, A0A7W9FLG3)
  hydrogencarbonate + L-glutamine + 2 ATP + H2O = carbamoyl phosphate + L-glutamate + 2 ADP + phosphate + 2 H(+) [RHEA:18633]
  hydrogencarbonate + NH4(+) + 2 ATP = carbamoyl phosphate + 2 ADP + phosphate + 2 H(+) [RHEA:18029]
Step 2 of 3: aspartate carbamoyltransferase (EC 2.1.3.2). Genes: pyrB (GGQ63_001734, A0A7W9FKL2)
  carbamoyl phosphate + L-aspartate = N-carbamoyl-L-aspartate + phosphate + H(+) [RHEA:20013]

Sub-pathway: orotate from (S)-dihydroorotate (quinone route)
Step 1 of 1: dihydroorotate dehydrogenase (quinone) (EC 1.3.5.2). Genes: pyrD (GGQ63_002441, A0A7W9FMH6)
  (S)-dihydroorotate + a quinone = orotate + a quinol [RHEA:30187]

Sub-pathway: UMP from orotate
Step 1 of 2: orotate phosphoribosyltransferase (EC 2.4.2.10). Genes: pyrE (GGQ63_003689, A0A7W9FPX6)
  orotidine 5'-phosphate + diphosphate = orotate + 5-phospho-alpha-D-ribose 1-diphosphate [RHEA:10380]
Step 2 of 2: orotidine-5'-phosphate decarboxylase (EC 4.1.1.23). Genes: pyrF (GGQ63_003140, A0A7W9FNT9)
  orotidine 5'-phosphate + H(+) = UMP + CO2 [RHEA:11596]
